Carbon fixation in photosynthetic organisms - Psychromonas sp. CNPT3
KEGG pathway psy00710
Organism: Psychromonas sp. CNPT3 (Prokaryotes > Bacteria > other Gammaproteobacteria > Psychromonas)
Genes are placed on KEGG's reference pathway by orthology. The organism may not use every step.
Class: Metabolism > Energy metabolism

CAM (Crassulacean acid metabolism), dark (module M00168, complete in this genome):
1) Phosphoenolpyruvate + CO2 => Oxaloacetate. Orthophosphate + Oxaloacetate <=> H2O + Phosphoenolpyruvate + CO2 (R00345, EC 4.1.1.31). Catalysed by phosphoenolpyruvate carboxylase: PCNPT3_01670.
2) Oxaloacetate => (S)-Malate. (S)-Malate + NAD+ <=> Oxaloacetate + NADH + H+ (R00342, EC 1.1.1.37). Catalysed by malate dehydrogenase: PCNPT3_02470.

Reductive pentose phosphate cycle (Calvin cycle) (module M00165, partly present):
1) CO2 + D-Ribulose 1,5-bisphosphate => 3-Phospho-D-glycerate. Reaction R00024. No gene is listed for this step.
2) 3-Phospho-D-glycerate => 3-Phospho-D-glyceroyl phosphate. ATP + 3-Phospho-D-glycerate <=> ADP + 3-Phospho-D-glyceroyl phosphate (R01512, EC 2.7.2.3). Catalysed by phosphoglycerate kinase: PCNPT3_11070.
3) 3-Phospho-D-glyceroyl phosphate => D-Glyceraldehyde 3-phosphate. D-Glyceraldehyde 3-phosphate + Orthophosphate + NAD+ <=> 3-Phospho-D-glyceroyl phosphate + NADH + H+ (R01061, EC 1.2.1.12). Catalysed by glyceraldehyde 3-phosphate dehydrogenase (phosphorylating): PCNPT3_05280.
4) D-Glyceraldehyde 3-phosphate <=> Glycerone phosphate (R01015, EC 5.3.1.1). Catalysed by triosephosphate isomerase (TIM): tpiA (PCNPT3_06635).
5) D-Glyceraldehyde 3-phosphate + Glycerone phosphate => D-Fructose 1,6-bisphosphate. D-Fructose 1,6-bisphosphate <=> Glycerone phosphate + D-Glyceraldehyde 3-phosphate (R01068, EC 4.1.2.13). Catalysed by fructose-bisphosphate aldolase, class I: PCNPT3_07800; fructose-bisphosphate aldolase, class II: PCNPT3_11065.
6) D-Fructose 1,6-bisphosphate => D-Fructose 6-phosphate. D-Fructose 1,6-bisphosphate + H2O <=> D-Fructose 6-phosphate + Orthophosphate (R00762, EC 3.1.3.11). Catalysed by fructose-1,6-bisphosphatase II: glpX (PCNPT3_12900); fructose-1,6-bisphosphatase I: PCNPT3_00725.
7) D-Fructose 6-phosphate + D-Glyceraldehyde 3-phosphate <=> D-Erythrose 4-phosphate + D-Xylulose 5-phosphate (R01067, EC 2.2.1.1). Catalysed by transketolase: PCNPT3_10875, PCNPT3_02645.
8) D-Erythrose 4-phosphate + Glycerone phosphate => Sedoheptulose 1,7-bisphosphate. Sedoheptulose 1,7-bisphosphate <=> Glycerone phosphate + D-Erythrose 4-phosphate (R01829, EC 4.1.2.13). Catalysed by fructose-bisphosphate aldolase, class I: PCNPT3_07800; fructose-bisphosphate aldolase, class II: PCNPT3_11065.
9) From the product of step 7: D-Erythrose 4-phosphate + D-Fructose 6-phosphate => Sedoheptulose 7-phosphate + D-Glyceraldehyde 3-phosphate. Sedoheptulose 7-phosphate + D-Glyceraldehyde 3-phosphate <=> D-Erythrose 4-phosphate + D-Fructose 6-phosphate (R08575, EC 2.2.1.2). Catalysed by transaldolase: PCNPT3_10870.
10) From the product of step 8: Sedoheptulose 1,7-bisphosphate => Sedoheptulose 7-phosphate. Reaction R01845. No gene is listed for this step.
11) Sedoheptulose 7-phosphate + D-Glyceraldehyde 3-phosphate <=> D-Ribose 5-phosphate + D-Xylulose 5-phosphate (R01641, EC 2.2.1.1). Catalysed by transketolase: PCNPT3_10875, PCNPT3_02645.
12) D-Ribose 5-phosphate <=> D-Ribulose 5-phosphate (R01056, EC 5.3.1.6). Catalysed by ribose 5-phosphate isomerase A: PCNPT3_10770.
13) From the product of step 11: D-Xylulose 5-phosphate => D-Ribulose 5-phosphate. D-Ribulose 5-phosphate <=> D-Xylulose 5-phosphate (R01529, EC 5.1.3.1). Catalysed by ribulose-phosphate 3-epimerase: PCNPT3_12685.
14) D-Ribulose 5-phosphate => D-Ribulose 1,5-bisphosphate. Reaction R01523. No gene is listed for this step.

Further reactions:
* Oxaloacetate => Phosphoenolpyruvate. ATP + Oxaloacetate <=> ADP + Phosphoenolpyruvate + CO2 (R00341, EC 4.1.1.49). Catalysed by phosphoenolpyruvate carboxykinase (ATP): PCNPT3_00780.
* (S)-Malate <=> Pyruvate + CO2. (S)-Malate + NADP+ <=> Pyruvate + CO2 + NADPH + H+ (R00216, EC 1.1.1.40). Catalysed by malate dehydrogenase (oxaloacetate-decarboxylating)(NADP+): PCNPT3_10945.

Modules complete in this genome:
* CAM (Crassulacean acid metabolism), dark (M00168)
